Siroheme biosynthesis in Sphingorhabdus rigui

Class: Porphyrin-containing compound metabolism. Proteins placed by automatic annotation (unreviewed entries).

Sub-pathway: sirohydrochlorin from precorrin-2
Step 1 of 1: precorrin-2 dehydrogenase (EC 1.3.1.76). Genes: GGR91_000197 (A0A840B0X7)
  precorrin-2 + NAD(+) = sirohydrochlorin + NADH + 2 H(+) [RHEA:15613]

Not placed at a step:
Other members. Genes: GGR91_001589 (A0A840B096)
